L-proline degradation into L-glutamate in Flintibacter faecis

Class: Amino-acid degradation. Proteins placed by automatic annotation (unreviewed entries).

Sub-pathway: L-glutamate from L-proline
Step 2 of 2: L-glutamate gamma-semialdehyde dehydrogenase (EC 1.2.1.88). Genes: pruA (H8S55_01365, A0A8J6J2M5)
  L-glutamate 5-semialdehyde + NAD(+) + H2O = L-glutamate + NADH + 2 H(+) [RHEA:30235]
